Organism: Gimesia fumaroli. Proteins placed by automatic annotation (unreviewed entries).

Member: tRNA (guanine(46)-N(7))-methyltransferase (EC 2.1.1.33). Genes: trmB (Enr17x_05720, A0A518I671)
  guanosine(46) in tRNA + S-adenosyl-L-methionine = N(7)-methylguanosine(46) in tRNA + S-adenosyl-L-homocysteine [RHEA:42708]

Pathway: N(7)-methylguanine-tRNA biosynthesis (trna modification) in Gimesia fumaroli.
